Pinene, camphor and geraniol degradation - Bradyrhizobium lupini
KEGG pathway blup00907
Organism: Bradyrhizobium lupini (Prokaryotes > Bacteria > Alphaproteobacteria > Bradyrhizobium)
Genes are placed on KEGG's reference pathway by orthology. The organism may not use every step.
Only part of this genome's gene assignments is listed here.
Class: Metabolism > Metabolism of terpenoids and polyketides

## Reactions
  (2E)-5-Methylhexa-2,4-dienoyl-CoA => 3-Hydroxy-5-methylhex-4-enoyl-CoA. (2E)-5-Methylhexa-2,4-dienoyl-CoA + H2O <=> 3-Hydroxy-5-methylhex-4-enoyl-CoA (R08093, EC 4.2.1.17). Catalysed by enoyl-CoA hydratase: AB3L03_06530.
  cis-2-Methyl-5-isopropylhexa-2,5-dienoyl-CoA => 3-Hydroxy-2,6-dimethyl-5-methylene-heptanoyl-CoA. cis-2-Methyl-5-isopropylhexa-2,5-dienoyl-CoA + H2O <=> 3-Hydroxy-2,6-dimethyl-5-methylene-heptanoyl-CoA (R06411, EC 4.2.1.17). Catalysed by enoyl-CoA hydratase: AB3L03_06530.
  trans-2-Methyl-5-isopropylhexa-2,5-dienoyl-CoA => 3-Hydroxy-2,6-dimethyl-5-methylene-heptanoyl-CoA. trans-2-Methyl-5-isopropylhexa-2,5-dienoyl-CoA + H2O <=> 3-Hydroxy-2,6-dimethyl-5-methylene-heptanoyl-CoA (R06412, EC 4.2.1.17). Catalysed by enoyl-CoA hydratase: AB3L03_06530.
